Mismatch repair - Fervidobacterium riparium
KEGG pathway frr03430
Organism: Fervidobacterium riparium (Prokaryotes > Bacteria > Thermotogota > Fervidobacterium)
The steps and any description are KEGG's general ones. This genome's genes are matched to them by orthology.
Class: Genetic Information Processing > Replication and repair

Genes
- IB67_10075: DNA mismatch repair protein MutS [K03555]
- IB67_04100: DNA mismatch repair protein MutS [K07456]
- IB67_03835: ATPase AAA [K03657; EC 5.6.2.4]
- IB67_04645: single-stranded DNA-binding protein [K03111]
- polC (IB67_00815): DNA polymerase III PolC [K03763; EC 2.7.7.7]
- IB67_03540: DNA polymerase III subunit beta [K02338; EC 2.7.7.7]
- IB67_02230: DNA polymerase III subunits gamma and tau [K02343; EC 2.7.7.7]
- IB67_09145: DNA polymerase III subunit epsilon [K02342; EC 2.7.7.7]
- ligA (IB67_05645): NAD-dependent DNA ligase LigA [K01972; EC 6.5.1.2]
